Gluconeogenesis in Mycobacterium seoulense

Class: Carbohydrate biosynthesis. Proteins placed by automatic annotation (unreviewed entries).

Member: phosphoenolpyruvate carboxykinase (GTP) (EC 4.1.1.32). Genes: pckG (MSEO_42930, A0A7I7P5I8)
  oxaloacetate + GTP = phosphoenolpyruvate + GDP + CO2 [RHEA:10388]
Member: fructose-bisphosphatase (EC 3.1.3.11). Genes: glpX (MSEO_27050, A0A7I7NZZ0)
  beta-D-fructose 1,6-bisphosphate + H2O = beta-D-fructose 6-phosphate + phosphate [RHEA:11064]
Member: pyruvate, water dikinase (EC 2.7.9.2). Genes: ppsA (MSEO_01200, A0A7I7NSV1)
  pyruvate + ATP + H2O = phosphoenolpyruvate + AMP + phosphate + 2 H(+) [RHEA:11364]
Member: glucose-6-phosphate isomerase (EC 5.3.1.9). Genes: pgi (MSEO_28910, A0A7I7P2U0)
  alpha-D-glucose 6-phosphate = beta-D-fructose 6-phosphate [RHEA:11816]
Member: triose-phosphate isomerase (EC 5.3.1.1). Genes: tpiA (MSEO_08920, A0A7I7NUU1)
  D-glyceraldehyde 3-phosphate = dihydroxyacetone phosphate [RHEA:18585]
